Mycolic acid biosynthesis - Paucilactobacillus nenjiangensis
KEGG pathway lnn00074
Organism: Paucilactobacillus nenjiangensis (Prokaryotes > Bacteria > Bacilli > Paucilactobacillus)
Derived from the reference map by orthology, which does not show that the pathway is active here.
Class: Metabolism > Lipid metabolism

Mycolic acids are alpha-alkyl, beta-hydroxy long-chain fatty acids, which are essential components of the cell walls of mycobacteria and related bacteria such as Nocardia and Rhodococcus. The structures of mycolic acids are composed of a meromycolic chain and an alpha-branch. Functional groups and carbon chain lengths vary depending on the genus, species and strain levels of bacteria. Corynebacteria also synthesize mycolic acids, called corynomycolic acids, which are shorter and less modified than mycobacterial mycolic acids. In mycobacteria, the biosynthetic pathway starts with de novo synthesis and elongation of fatty acids by FAS I and FAS II, respectively. FAS II products undergo further elongation, desaturation and modification to produce meromycolic acids, while carboxylation of very-long-chain acyl-CoA further elongated by FAS I yields carboxyacyl-CoA (alpha-branch). Mycolic beta-ketoester formed by condensation of the activated meromycolic chain and the carboxylated acyl chain, upon reduction, leads to the mature mycolate, TMM (trehalose monomycolate). Mycolyltransferase (Ag85) then catalyzes the transfer of a mycolate from TMM to the cell wall arabinogalactan and to other TMMs to form mAGP and TDM (trehalose dimycolate), respectively.

## Reactions
  Malonyl-CoA + Acyl-carrier protein => Malonyl-[acyl-carrier protein]. Malonyl-CoA + Acyl-carrier protein <=> CoA + Malonyl-[acyl-carrier protein] (R01626, EC 2.3.1.39). Catalysed by [acyl-carrier-protein] S-malonyltransferase: F0161_11135.
  Apo-[acyl-carrier protein] => Acyl-carrier protein. CoA + Apo-[acyl-carrier protein] <=> Adenosine 3',5'-bisphosphate + Acyl-carrier protein (R01625, EC 2.7.8.7). Catalysed by holo-[acyl-carrier protein] synthase: F0161_09720.

## Other genes on the map
  acpP (F0161_05545): acyl carrier protein [K02078]
  F0161_11130: acyl carrier protein [K02078]
